A KEGG organism pathway
Organism: Mustela lutreola (European mink) (Eukaryotes > Animals > Mammals > Carnivora)
Derived from the reference map by orthology, which does not show that the pathway is active here.

Interactions and regulation (reference wiring, genes placed by orthology):
IL2 group (IL2, IL4, IL7, IL9, IL15, IL21) activates the complex of IL2RA group (IL2RA, IL2RB, IL2RG, IL4R, IL7R, IL9R, IL15RA, IL21R, CRLF2) + JAK1/JAK3.
The complex of IL2RA group + JAK1/JAK3 activates STAT1 group (STAT1, STAT3, STAT5A, STAT6, 131815766 [STAT5B]) by phosphorylation.
STAT1 group changes state to STAT1 group.
STAT1 group induces expression of CISH, SOCS1 group (SOCS1, SOCS2, SOCS3, SOCS4, SOCS5, SOCS6, SOCS7), BCL2, BCL2L1, MCL1, PIM1, MYC, CCND1/CCND2/CCND3, CDKN1A, 131827589 [AOX]/131827590 [AOX]/131827973 [AOX] and GFAP.
CISH inhibits STAT1 group, STAT5A/131815766 [STAT5B], STAT1/STAT3/STAT6, STAT3, STAT3/STAT4, STAT3/STAT5A/131815766 [STAT5B], STAT1/STAT2 and STAT1/STAT3.
STAT3 changes state to STAT3.
STAT3 induces expression of CISH, SOCS1 group, BCL2, BCL2L1, MCL1, PIM1, MYC, CCND1/CCND2/CCND3, CDKN1A, 131827589 [AOX]/131827590 [AOX]/131827973 [AOX] and GFAP.
SOCS1 group inhibits JAK1/JAK3, JAK2, the complex of JAK1/JAK2 + TYK2, the complex of JAK1/JAK3 + TYK2, the complex of JAK2 + TYK2, the complex of JAK1 + TYK2 and JAK1/JAK2.
JAK1/JAK3 activates PTPN11 and PIK3CD group (PIK3CD, PIK3CB, PIK3CA, PIK3R3, PIK3R2, PIK3R1) by phosphorylation.
PIK3CD group indirectly activates AKT3/AKT2/AKT1.
AKT3/AKT2/AKT1 indirectly activates MTOR.
The complex of JAK1/JAK3 + TYK2 activates PTPN11 and PIK3CD group by phosphorylation.
The complex of JAK1/JAK2 + TYK2 activates PTPN11 and PIK3CD group by phosphorylation.
JAK2 activates PTPN11 and PIK3CD group by phosphorylation.
The complex of JAK1 + TYK2 activates PTPN11 and PIK3CD group by phosphorylation.
The complex of JAK2 + TYK2 activates PTPN11 and PIK3CD group by phosphorylation.
JAK1/JAK2 activates PTPN11 and PIK3CD group by phosphorylation.
STAT1/STAT3/STAT6 changes state to STAT1/STAT3/STAT6.
STAT1/STAT3/STAT6 induces expression of CISH, SOCS1 group, BCL2, BCL2L1, MCL1, PIM1, MYC, CCND1/CCND2/CCND3, CDKN1A, 131827589 [AOX]/131827590 [AOX]/131827973 [AOX] and GFAP.
STAT5A/131815766 [STAT5B] changes state to STAT5A/131815766 [STAT5B].
STAT5A/131815766 [STAT5B] induces expression of CISH, SOCS1 group, BCL2, BCL2L1, MCL1, PIM1, MYC, CCND1/CCND2/CCND3, CDKN1A, 131827589 [AOX]/131827590 [AOX]/131827973 [AOX] and GFAP.
STAT1/STAT2 changes state to STAT1/STAT2.
STAT1/STAT2 induces expression of CISH, SOCS1 group, BCL2, BCL2L1, MCL1, PIM1, MYC, CCND1/CCND2/CCND3, CDKN1A, 131827589 [AOX]/131827590 [AOX]/131827973 [AOX] and GFAP.
STAT3/STAT5A/131815766 [STAT5B] changes state to STAT3/STAT5A/131815766 [STAT5B].
STAT3/STAT5A/131815766 [STAT5B] induces expression of CISH, SOCS1 group, BCL2, BCL2L1, MCL1, PIM1, MYC, CCND1/CCND2/CCND3, CDKN1A, 131827589 [AOX]/131827590 [AOX]/131827973 [AOX] and GFAP.
STAT3/STAT4 changes state to STAT3/STAT4.
STAT3/STAT4 induces expression of CISH, SOCS1 group, BCL2, BCL2L1, MCL1, PIM1, MYC, CCND1/CCND2/CCND3, CDKN1A, 131827589 [AOX]/131827590 [AOX]/131827973 [AOX] and GFAP.
STAT1/STAT3 changes state to STAT1/STAT3.
STAT1/STAT3 induces expression of CISH, SOCS1 group, BCL2, BCL2L1, MCL1, PIM1, MYC, CCND1/CCND2/CCND3, CDKN1A, 131827589 [AOX]/131827590 [AOX]/131827973 [AOX] and GFAP.
STAT1/STAT3 changes state to STAT1/STAT3.
STAT1/STAT3 induces expression of CISH, SOCS1 group, BCL2, BCL2L1, MCL1, PIM1, MYC, CCND1/CCND2/CCND3, CDKN1A, 131827589 [AOX]/131827590 [AOX]/131827973 [AOX] and GFAP.
PTPN2 inhibits JAK1/JAK3, JAK2, the complex of JAK1/JAK2 + TYK2, the complex of JAK1/JAK3 + TYK2, the complex of JAK2 + TYK2, the complex of JAK1 + TYK2 and JAK1/JAK2 by dephosphorylation.
PTPN6 inhibits JAK1/JAK3, JAK2, the complex of JAK1/JAK2 + TYK2, the complex of JAK1/JAK3 + TYK2, the complex of JAK2 + TYK2, the complex of JAK1 + TYK2 and JAK1/JAK2 by dephosphorylation.
STAM2/STAM activates JAK1/JAK3, JAK2, the complex of JAK1/JAK2 + TYK2, the complex of JAK1/JAK3 + TYK2, the complex of JAK2 + TYK2, the complex of JAK1 + TYK2 and JAK1/JAK2.
IL5/CSF2/131831140 [IL3] activates the complex of JAK2 + IL3RA group (IL3RA, IL5RA, CSF2RA, CSF2RB, 131821160 [CSF2RA]).
The complex of JAK2 + IL3RA group activates STAT5A/131815766 [STAT5B] by phosphorylation.
IL6 group (IL6, IL11, IL13, IL27, IL31, OSM, LIF, CNTF, CTF1, CLCF1) activates the complex of JAK1/JAK2 + IL4R group (IL4R, IL6R, IL6ST, IL11RA, IL13RA1, IL13RA2, IL27RA, IL31RA, OSMR, LIFR, CNTFR) + TYK2.
The complex of JAK1/JAK2 + IL4R group + TYK2 activates STAT1/STAT3/STAT6 by phosphorylation.
IL10 group (IL10, IL19, IL22, IL20, IL24, IL26) activates the complex of IL10RA group (IL10RA, IL20RA, IL20RB, IL22RA1, IL22RA2) + JAK1/JAK3 + TYK2.
The complex of IL10RA group + JAK1/JAK3 + TYK2 activates STAT3 by phosphorylation.
PTPN2 inhibits STAT1 group, STAT5A/131815766 [STAT5B], STAT1/STAT3/STAT6, STAT3, STAT3/STAT4, STAT3/STAT5A/131815766 [STAT5B], STAT1/STAT2 and STAT1/STAT3 by dephosphorylation.
PIAS1 group (PIAS1, PIAS2, PIAS3, PIAS4) inhibits STAT1 group, STAT5A/131815766 [STAT5B], STAT1/STAT3/STAT6, STAT3, STAT3/STAT4, STAT3/STAT5A/131815766 [STAT5B], STAT1/STAT2 and STAT1/STAT3.
IL12A/IL12B/IL23A activates the complex of JAK2 + IL12RB1/IL12RB2/IL23R + TYK2.
The complex of JAK2 + IL12RB1/IL12RB2/IL23R + TYK2 activates STAT3/STAT4 by phosphorylation.
EPO group (EPO, PRL, THPO, CSF3, LEP, 131816042 [GH]) activates the complex of JAK2 + EPOR group (EPOR, GHR, PRLR, MPL, CSF3R, LEPR).
The complex of JAK2 + EPOR group activates STAT3/STAT5A/131815766 [STAT5B] by phosphorylation.
IFNB1 group (IFNB1, IFNK, 131812130 [IFNA], 131812466 [IFNA], 131812513 [IFNA], 131812526 [IFNA], 131812530 [IFNA], 131812531 [IFNA], 131812533 [IFNA], 131812535 [IFNA], 131812554 [IFNA], 131812572 [IFNA], 131812581 [IFNA], 131812595 [IFNA], 131812613 [IFNA], 131812617 [IFNA], 131812618 [IFNA], 131812658 [IFNA], 131812659 [IFNA], 131812838 [IFNA], 131812841 [IFNE], 131807476 [IFNL1], 131818442 [IFNL1], 131817635 [IFNL2_3], 131812132 [IFNW]) activates the complex of JAK1 + IFNAR1/IFNLR1 + TYK2.
The complex of JAK1 + IFNAR1/IFNLR1 + TYK2 activates STAT1/STAT2 by phosphorylation.
CREBBP/EP300 activates STAT1 group, STAT5A/131815766 [STAT5B], STAT1/STAT3/STAT6, STAT3, STAT3/STAT4, STAT3/STAT5A/131815766 [STAT5B], STAT1/STAT2 and STAT1/STAT3.
FHL1 ubiquitinates STAT1 group, STAT5A/131815766 [STAT5B], STAT1/STAT3/STAT6, STAT3, STAT3/STAT4, STAT3/STAT5A/131815766 [STAT5B], STAT1/STAT2 and STAT1/STAT3.
IFNG activates the complex of JAK1/JAK2 + IFNGR1/IFNGR2.
The complex of JAK1/JAK2 + IFNGR1/IFNGR2 activates STAT1/STAT3 by phosphorylation.
EGF/PDGFA/PDGFB activates the complex of JAK1/JAK2 + EGFR/PDGFRA/PDGFRB.
The complex of JAK1/JAK2 + EGFR/PDGFRA/PDGFRB activates STAT1/STAT3 by phosphorylation.
IRF9 binds STAT1/STAT2.
The complex of GRB2 + PTPN11 activates SOS2/SOS1.
SOS2/SOS1 activates HRAS.
HRAS activates RAF1.

Genes:
131827589: aldehyde oxidase [K00157; EC 1.2.3.1]
131827590: aldehyde oxidase [K00157; EC 1.2.3.1]
131827973: aldehyde oxidase [K00157; EC 1.2.3.1]
PIK3CD (131809015): phosphatidylinositol 4,5-bisphosphate 3-kinase catalytic subunit delta isoform isoform X1 [K00922; EC 2.7.1.153]
PIK3CB (131824589): phosphatidylinositol 4,5-bisphosphate 3-kinase catalytic subunit beta isoform isoform X1 [K00922; EC 2.7.1.153]
PIK3CA (131824847): phosphatidylinositol 4,5-bisphosphate 3-kinase catalytic subunit alpha isoform [K00922; EC 2.7.1.153]
BCL2 (131811845): apoptosis regulator Bcl-2 isoform X1 [K02161]
MCL1 (131809984): induced myeloid leukemia cell differentiation protein Mcl-1 [K02539]
PIK3R3 (131810162): phosphatidylinositol 3-kinase regulatory subunit gamma isoform X1 [K02649]
PIK3R2 (131823754): phosphatidylinositol 3-kinase regulatory subunit beta [K02649]
PIK3R1 (131832309): phosphatidylinositol 3-kinase regulatory subunit alpha isoform X1 [K02649]
HRAS (131818337): GTPase HRas isoform X1 [K02833]
SOS2 (131836536): son of sevenless homolog 2 isoform X1 [K03099]
SOS1 (131840500): son of sevenless homolog 1 isoform X1 [K03099]
EGF (131829316): pro-epidermal growth factor [K04357]
PDGFA (131819467): platelet-derived growth factor subunit A isoform X1 [K04359]
EGFR (131829150): epidermal growth factor receptor isoform X1 [K04361; EC 2.7.10.1]
PDGFRA (131824031): platelet-derived growth factor receptor alpha [K04363; EC 2.7.10.1]
GRB2 (131816784): growth factor receptor-bound protein 2 [K04364]
RAF1 (131824239): RAF proto-oncogene serine/threonine-protein kinase isoform X1 [K04366; EC 2.7.11.1]
MYC (131826401): myc proto-oncogene protein [K04377]
JAK2 (131813137): tyrosine-protein kinase JAK2 [K04447; EC 2.7.10.2]
AKT3 (131815063): RAC-gamma serine/threonine-protein kinase isoform X1 [K04456; EC 2.7.11.1]
AKT2 (131817507): RAC-beta serine/threonine-protein kinase isoform X1 [K04456; EC 2.7.11.1]
AKT1 (131837056): RAC-alpha serine/threonine-protein kinase [K04456; EC 2.7.11.1]
CREBBP (131819828): CREB-binding protein isoform X1 [K04498; EC 2.3.1.48]
EP300 (131839523): histone acetyltransferase p300 [K04498; EC 2.3.1.48]
CCND1 (131817001): G1/S-specific cyclin-D1 [K04503]
BCL2L1 (131807889): bcl-2-like protein 1 isoform X1 [K04570]
IFNG (131839127): interferon gamma [K04687]
STAT3 (131816590): signal transducer and activator of transcription 3 isoform X1 [K04692]
IRF9 (131836390): interferon regulatory factor 9 [K04693]
SOCS1 (131819736): suppressor of cytokine signaling 1 [K04694]
SOCS2 (131839266): suppressor of cytokine signaling 2 isoform X1 [K04695]
SOCS3 (131816441): suppressor of cytokine signaling 3 [K04696]
SOCS4 (131836594): suppressor of cytokine signaling 4 [K04697]
SOCS5 (131808509): suppressor of cytokine signaling 5 [K04698]
SOCS6 (131810930): suppressor of cytokine signaling 6/7 [K04699]
SOCS7 (131815898): suppressor of cytokine signaling 6/7 [K04699]
CISH (131823978): cytokine inducible SH2-containing protein [K04701]
PIM1 (131833902): proto-oncogene serine/threonine-protein kinase Pim-1 [K04702; EC 2.7.11.1]
STAM2 (131827213): signal transducing adapter molecule 2 isoform X1 [K04705]
STAM (131838221): signal transducing adapter molecule 1 isoform X1 [K04705]
PIAS1 (131835974): E3 SUMO-protein ligase PIAS1 [K04706; EC 2.3.2.-]
131831140: interleukin-3-like [K04736]
IL3RA (131821315): interleukin-3 receptor subunit alpha isoform X1 [K04737]
CSF2RB (131839429): cytokine receptor common subunit beta isoform X1 [K04738]
IL6R (131814287): interleukin-6 receptor subunit alpha isoform X1 [K05055]
IL11RA (131812355): interleukin 11 receptor alpha [K05056]
OSMR (131831680): oncostatin-M-specific receptor subunit beta isoform X1 [K05057]
LIFR (131831677): leukemia inhibitory factor receptor [K05058]
CNTFR (131812503): ciliary neurotrophic factor receptor [K05059]
IL6ST (131832243): interleukin-6 receptor subunit beta isoform X1 [K05060]
CSF3R (131808970): granulocyte colony-stimulating factor receptor isoform X1 [K05061]
LEPR (131809993): leptin receptor isoform X1 [K05062]
IL12RB1 (131823752): interleukin-12 receptor subunit beta-1 [K05063]
IL12RB2 (131810172): interleukin 12 receptor beta-2 [K05064]
IL23R (131810176): interleukin-23 receptor [K05065]
131821160: granulocyte-macrophage colony-stimulating factor receptor alpha [K05066]
CSF2RA (131821161): granulocyte-macrophage colony-stimulating factor receptor alpha [K05066]
IL5RA (131824153): interleukin 5 receptor alpha [K05067]
IL2RA (131838068): interleukin-2 receptor subunit alpha isoform X1 [K05068]
IL2RB (131839436): interleukin-2 receptor subunit beta isoform X1 [K05069]
IL2RG (131821377): cytokine receptor common subunit gamma [K05070]
IL4R (131819330): interleukin-4 receptor subunit alpha isoform X1 [K05071]
IL7R (131831653): interleukin-7 receptor subunit alpha isoform X1 [K05072]
IL9R (131819806): interleukin 9 receptor [K05073]
IL15RA (131838067): interleukin 15 receptor alpha [K05074]
IL21R (131819636): interleukin-21 receptor isoform X1 [K05075]
IL13RA1 (131821111): interleukin 13 receptor alpha-1 [K05076]
IL13RA2 (131821910): interleukin 13 receptor alpha-2 [K05077]
CRLF2 (131822031): thymic stromal-derived lymphopoietin receptor [K05078]
EPOR (131823558): erythropoietin receptor [K05079]
GHR (131831705): growth hormone receptor isoform X1 [K05080]
PRLR (131831649): prolactin receptor isoform X1 [K05081]
MPL (131809916): thrombopoietin receptor [K05082]
PDGFRB (131831763): platelet-derived growth factor receptor beta isoform X1 [K05089; EC 2.7.10.1]
IFNAR1 (131825324): interferon alpha/beta receptor 1 [K05130]
IFNGR1 (131833755): interferon gamma receptor 1 [K05132]
IFNGR2 (131825325): interferon gamma receptor 2 isoform X1 [K05133]
IL10RA (131836510): interleukin-10 receptor subunit alpha isoform X1 [K05134]
IL20RA (131833757): interleukin 20 receptor alpha [K05136]
IL20RB (131824575): interleukin 20 receptor beta [K05137]
IL22RA1 (131809622): interleukin 22 receptor alpha 1 [K05138]
IL22RA2 (131833756): interleukin 22 receptor alpha 2 [K05139]
IFNLR1 (131809940): interferon lambda receptor 1 [K05140]
IL6 (131829493): interleukin-6 [K05405]
IL12A (131824928): interleukin-12 subunit alpha [K05406]
131812130: interferon alpha-1/2-like [K05414]
131812466: interferon alpha-1/2-like [K05414]
131812513: interferon alpha-1/2-like [K05414]
131812526: interferon alpha-14-like [K05414]
131812530: interferon alpha-1/2-like [K05414]
131812531: interferon alpha-1/2-like [K05414]
131812533: interferon alpha-1/2-like [K05414]
131812535: interferon alpha-1/2-like [K05414]
131812554: interferon alpha-3-like [K05414]
131812572: interferon alpha-1/2-like [K05414]
131812581: interferon alpha-1/2-like [K05414]
131812595: interferon alpha-1/2-like [K05414]
131812613: interferon alpha-1/2-like [K05414]
131812617: interferon alpha-1/2-like [K05414]
131812618: interferon alpha-1/2-like [K05414]
131812658: interferon alpha-1/2-like [K05414]
131812659: interferon alpha-1/2-like [K05414]
131812838: interferon alpha-1/2-like [K05414]
IFNB1 (131813182): interferon beta [K05415]
IL11 (131818957): interleukin-11 isoform X1 [K05417]
OSM (131811308): oncostatin-M [K05418]
LIF (131811509): leukemia inhibitory factor [K05419]
CNTF (131812972): ciliary neurotrophic factor [K05420]
CLCF1 (131816319): cardiotrophin-like cytokine factor 1 isoform X1 [K05421]
CTF1 (131819368): cardiotrophin-1 isoform X1 [K05422]
CSF3 (131816081): granulocyte colony-stimulating factor [K05423]
LEP (131829722): leptin [K05424]
IL12B (131831849): interleukin-12 subunit beta isoform X1 [K05425]
IL23A (131838601): interleukin-23 subunit alpha isoform X1 [K05426]
CSF2 (131832013): granulocyte-macrophage colony-stimulating factor [K05427]
IL5 (131832021): interleukin-5 [K05428]
IL2 (131828386): interleukin-2 [K05429]
IL4 (131831369): interleukin-4 [K05430]
IL7 (131826682): interleukin-7 [K05431]
IL9 (131831141): interleukin-9 [K05432]
IL15 (131827479): interleukin-15 [K05433]
IL21 (131828323): interleukin-21 [K05434]
IL13 (131831368): LOW QUALITY PROTEIN: interleukin-13 [K05435]
EPO (131819528): LOW QUALITY PROTEIN: erythropoietin [K05437]
131816042: somatotropin isoform X1 [K05438]
PRL (131834809): prolactin isoform X1 [K05439]
131812132: LOW QUALITY PROTEIN: interferon omega-2-like [K05440]
IFNK (131812857): interferon kappa [K05441]
131812841: LOW QUALITY PROTEIN: interferon epsilon-like [K05442]
IL10 (131815004): interleukin-10 [K05443]
IL19 (131815255): interleukin-19 [K05444]
IL22 (131837980): interleukin-22 [K05445]
IL26 (131837979): interleukin-26 [K05446]
131807476: interferon lambda-1-like [K05447]
131818442: interferon lambda-1-like [K05447]
GFAP (131816384): glial fibrillary acidic protein [K05640]
PTPN6 (131838464): tyrosine-protein phosphatase non-receptor type 6 [K05697; EC 3.1.3.48]
CDKN1A (131833891): cyclin-dependent kinase inhibitor 1 [K06625]
THPO (131824784): thrombopoietin isoform X1 [K06854]
MTOR (131810411): serine/threonine-protein kinase mTOR [K07203; EC 2.7.11.1]
PTPN11 (131811048): tyrosine-protein phosphatase non-receptor type 11 isoform X1 [K07293; EC 3.1.3.48]
CCND2 (131838412): G1/S-specific cyclin-D2 [K10151]
CCND3 (131833967): G1/S-specific cyclin-D3 isoform X1 [K10152]
JAK1 (131809752): tyrosine-protein kinase JAK1 isoform X1 [K11217; EC 2.7.10.2]
JAK3 (131823743): tyrosine-protein kinase JAK3 isoform X1 [K11218; EC 2.7.10.2]
TYK2 (131823516): non-receptor tyrosine-protein kinase TYK2 isoform X1 [K11219; EC 2.7.10.2]
STAT1 (131827656): signal transducer and activator of transcription 1-alpha/beta isoform X1 [K11220]
STAT2 (131838598): signal transducer and activator of transcription 2 isoform X1 [K11221]
STAT4 (131827655): signal transducer and activator of transcription 4 isoform X1 [K11222]
STAT5A (131816588): signal transducer and activator of transcription 5A [K11223]
131815766: signal transducer and activator of transcription 5B isoform X1 [K11224]
STAT6 (131838572): signal transducer and activator of transcription 6 [K11225]
FHL1 (131822212): four and a half LIM domains protein 1 isoform X1 [K14365]
PIAS2 (131810859): E3 SUMO-protein ligase PIAS2 [K16063; EC 2.3.2.-]
PIAS3 (131809241): E3 SUMO-protein ligase PIAS3 [K16064; EC 2.3.2.-]
PIAS4 (131823310): E3 SUMO-protein ligase PIAS4 [K16065; EC 2.3.2.27]
PDGFB (131839489): platelet-derived growth factor subunit B isoform X1 [K17386]
PTPN2 (131810849): tyrosine-protein phosphatase non-receptor type 2 [K18026; EC 3.1.3.48]
IL27RA (131823629): interleukin-27 receptor subunit alpha isoform X1 [K19598]
IL27 (131819319): interleukin-27 subunit alpha [K22629]
IL31RA (131831158): interleukin 31 receptor subunit alpha [K22630]
IL31 (131811856): interleukin-31 [K22631]
IL20 (131815008): interleukin-20 isoform X1 [K22667]
IL24 (131814400): interleukin-24 [K22668]
131817635: interferon lambda-3-like [K22669]

This pathway is JAK-STAT signaling pathway - Mustela lutreola (European mink).
KEGG pathway mlk04630
Class: Environmental Information Processing > Signal transduction

The Janus kinase/signal transducers and activators of transcription (JAK/STAT) pathway is one of a handful of pleiotropic cascades used to transduce a multitude of signals for development and homeostasis in animals, from humans to flies. In mammals, the JAK/STAT pathway is the principal signaling mechanism for a wide array of cytokines and growth factors. Following the binding of cytokines to their cognate receptor, STATs are activated by members of the JAK family of tyrosine kinases. Once activated, they dimerize and translocate to the nucleus and modulate the expression of target genes. In addition to the activation of STATs, JAKs mediate the recruitment of other molecules such as the MAP kinases, PI3 kinase etc. These molecules process downstream signals via the Ras-Raf-MAP kinase and PI3 kinase pathways which results in the activation of additional transcription factors.
